L-phenylalanine biosynthesis in Filimonas lacunae

Class: Amino-acid biosynthesis. Proteins placed by automatic annotation (unreviewed entries).

Sub-pathway: phenylpyruvate from prephenate
Step 1 of 1: prephenate dehydratase (EC 4.2.1.51). Genes: SAMN05421788_11457 (A0A173MLH9)
  prephenate + H(+) = 3-phenylpyruvate + CO2 + H2O [RHEA:21648]
